Fatty acid biosynthesis in Tenuibacillus multivorans

Class: Lipid metabolism. Proteins placed by automatic annotation (unreviewed entries).

Member: beta-ketoacyl-[acyl-carrier-protein] synthase III (EC 2.3.1.180); branched-chain beta-ketoacyl-[acyl-carrier-protein] synthase (EC 2.3.1.300). Genes: fabH (SAMN05216498_1882, A0A1G9ZXJ0)
  malonyl-[ACP] + acetyl-CoA + H(+) = 3-oxobutanoyl-[ACP] + CO2 + CoA [RHEA:12080]
  2-methylpropanoyl-CoA + malonyl-[ACP] + H(+) = 4-methyl-3-oxopentanoyl-[ACP] + CO2 + CoA [RHEA:42268]
  butanoyl-CoA + malonyl-[ACP] + H(+) = 3-oxohexanoyl-[ACP] + CO2 + CoA [RHEA:42248]
  3-methylbutanoyl-CoA + malonyl-[ACP] + H(+) = 5-methyl-3-oxohexanoyl-[ACP] + CO2 + CoA [RHEA:42272]
  hexanoyl-CoA + malonyl-[ACP] + H(+) = 3-oxooctanoyl-[ACP] + CO2 + CoA [RHEA:42256]
  propanoyl-CoA + malonyl-[ACP] + H(+) = 3-oxopentanoyl-[ACP] + CO2 + CoA [RHEA:42244]
  (2S)-2-methylbutanoyl-CoA + malonyl-[ACP] + H(+) = (4S)-4-methyl-3-oxohexanoyl-[ACP] + CO2 + CoA [RHEA:42276]
  pentanoyl-CoA + malonyl-[ACP] + H(+) = 3-oxoheptanoyl-[ACP] + CO2 + CoA [RHEA:42252]
  heptanoyl-CoA + malonyl-[ACP] + H(+) = 3-oxononanoyl-[ACP] + CO2 + CoA [RHEA:42260]
Member: 3-oxoacyl-[acyl-carrier-protein] reductase (EC 1.1.1.100). Genes: SAMN05216498_1203 (A0A1G9Y1J7)
  a (3R)-hydroxyacyl-[ACP] + NADP(+) = a 3-oxoacyl-[ACP] + NADPH + H(+) [RHEA:17397]
Member: beta-ketoacyl-[acyl-carrier-protein] synthase I (EC 2.3.1.41); beta-ketoacyl-[acyl-carrier-protein] synthase II (EC 2.3.1.179). Genes: SAMN05216498_1881 (A0A1G9ZYP4)
  a fatty acyl-[ACP] + malonyl-[ACP] + H(+) = a 3-oxoacyl-[ACP] + holo-[ACP] + CO2 [RHEA:22836]
  (9Z)-hexadecenoyl-[ACP] + malonyl-[ACP] + H(+) = 3-oxo-(11Z)-octadecenoyl-[ACP] + holo-[ACP] + CO2 [RHEA:55040]
Other members. Genes: acpP (SAMN05216498_1202, A0A1G9Y3B4), SAMN05216498_1572 (A0A1G9Z9D5)
